(R)-mevalonate biosynthesis in Aureococcus anophagefferens

Class: Metabolic intermediate biosynthesis. Proteins placed by automatic annotation (unreviewed entries).

Sub-pathway: (R)-mevalonate from acetyl-CoA
Step 2 of 3: hydroxymethylglutaryl-CoA synthase (EC 2.3.3.10). Genes: AURANDRAFT_19038 (F0XWE9)
  acetoacetyl-CoA + acetyl-CoA + H2O = (3S)-3-hydroxy-3-methylglutaryl-CoA + CoA + H(+) [RHEA:10188]
